# Pyruvate metabolism - Bradyrhizobium xenonodulans
KEGG pathway bxn00620
Organism: Bradyrhizobium xenonodulans (Prokaryotes > Bacteria > Alphaproteobacteria > Bradyrhizobium)
Derived from the reference map by orthology, which does not show that the pathway is active here.
Only part of this genome's gene assignments is listed here.
Class: Metabolism > Carbohydrate metabolism

CAM (Crassulacean acid metabolism), dark (module M00168, complete in this genome):
1. Phosphoenolpyruvate + CO2 => Oxaloacetate. Orthophosphate + Oxaloacetate <=> H2O + Phosphoenolpyruvate + CO2 (R00345, EC 4.1.1.31). Catalysed by phosphoenolpyruvate carboxylase: ppc (I3J27_11090).
2. Oxaloacetate <=> (S)-Malate. (S)-Malate + NAD+ <=> Oxaloacetate + NADH + H+ (R00342, EC 1.1.1.37). Catalysed by malate dehydrogenase: mdh (I3J27_01940).

Further reactions:
- Pyruvate <=> Acetyl-CoA. 2 Reduced ferredoxin + Acetyl-CoA + CO2 + 2 H+ <=> 2 Oxidized ferredoxin + Pyruvate + CoA (R01196, EC 1.2.7.11). Catalysed by 2-oxoglutarate/2-oxoacid ferredoxin oxidoreductase subunit alpha: I3J27_29255; 2-oxoglutarate/2-oxoacid ferredoxin oxidoreductase subunit beta: I3J27_29260.
- Pyruvate + Thiamin diphosphate => 2-(alpha-Hydroxyethyl)thiamine diphosphate. Pyruvate + Thiamin diphosphate <=> 2-(alpha-Hydroxyethyl)thiamine diphosphate + CO2 (R00014, EC 1.2.4.1). Catalysed by pyruvate dehydrogenase E1 component subunit alpha: pdhA (I3J27_20270); pyruvate dehydrogenase E1 component subunit beta: I3J27_20265.
- 2-(alpha-Hydroxyethyl)thiamine diphosphate + Enzyme N6-(lipoyl)lysine <=> [Dihydrolipoyllysine-residue acetyltransferase] S-acetyldihydrolipoyllysine + Thiamin diphosphate (R03270, EC 1.2.4.1). Catalysed by pyruvate dehydrogenase E1 component subunit alpha: pdhA; pyruvate dehydrogenase E1 component subunit beta: I3J27_20265.
- Enzyme N6-(dihydrolipoyl)lysine <=> Enzyme N6-(lipoyl)lysine. Enzyme N6-(dihydrolipoyl)lysine + NAD+ <=> Enzyme N6-(lipoyl)lysine + NADH + H+ (R07618, EC 1.8.1.4). Catalysed by dihydrolipoyl dehydrogenase: lpdA (I3J27_01975), lpdA (I3J27_14345), lpdA (I3J27_14640), lpdA (I3J27_20240).
- (S)-Malate <=> Pyruvate + CO2. (S)-Malate + NADP+ <=> Pyruvate + CO2 + NADPH + H+ (R00216, EC 1.1.1.40). Catalysed by malate dehydrogenase (oxaloacetate-decarboxylating)(NADP+): I3J27_27850.
- Phosphoenolpyruvate => Pyruvate. ATP + Pyruvate <=> ADP + Phosphoenolpyruvate (R00200, EC 2.7.1.40). Catalysed by pyruvate kinase: pyk (I3J27_31620).
- Acetyl phosphate => Acetate. Acetyl phosphate + H2O <=> Acetate + Orthophosphate (R00317, EC 3.6.1.7). Catalysed by acylphosphatase: I3J27_22535.
- Acetate <=> Acetyl adenylate. ATP + Acetate <=> Diphosphate + Acetyl adenylate (R00316, EC 6.2.1.1). Catalysed by acetyl-CoA synthetase: acs (I3J27_01310), I3J27_06145, I3J27_15845.
- Acetyl adenylate <=> Acetyl-CoA. Acetyl adenylate + CoA <=> AMP + Acetyl-CoA (R00236, EC 6.2.1.1). Catalysed by acetyl-CoA synthetase: acs, I3J27_06145, I3J27_15845.
- Acetyl-CoA => Acetoacetyl-CoA. 2 Acetyl-CoA <=> CoA + Acetoacetyl-CoA (R00238, EC 2.3.1.9). Catalysed by acetyl-CoA C-acetyltransferase: I3J27_02705, I3J27_03645, I3J27_04865, I3J27_05975, I3J27_08265, I3J27_10995, I3J27_15660, I3J27_15800, I3J27_22870, I3J27_26880, I3J27_32375, I3J27_32400, I3J27_33770, I3J27_35935.
- Acetyl-CoA => (R)-2-Hydroxybutane-1,2,4-tricarboxylate. Acetyl-CoA + H2O + 2-Oxoglutarate <=> (R)-2-Hydroxybutane-1,2,4-tricarboxylate + CoA (R00271, EC 2.3.3.14). Catalysed by homocitrate synthase NifV: nifV (I3J27_34175).
- Acetyl-CoA => (S)-Malate. (S)-Malate + CoA <=> Acetyl-CoA + H2O + Glyoxylate (R00472, EC 2.3.3.9). Catalysed by malate synthase: I3J27_35590.
- Oxaloacetate => Pyruvate. Oxaloacetate <=> Pyruvate + CO2 (R00217, EC 4.1.1.112). Catalysed by oxaloacetate decarboxylase: I3J27_22540.
- Pyruvate => Acetate. Pyruvate + Ubiquinone + H2O <=> Acetate + Ubiquinol + CO2 (R03145, EC 1.2.5.1). Catalysed by pyruvate dehydrogenase (quinone): poxB (I3J27_06390).
- Acetyl-CoA => Malonyl-CoA. ATP + Acetyl-CoA + HCO3- <=> ADP + Orthophosphate + Malonyl-CoA (R00742, EC 6.4.1.2). Catalysed by acetyl-CoA carboxylase, biotin carboxylase subunit: accC (I3J27_17590); acetyl-CoA carboxylase carboxyl transferase subunit beta: accD (I3J27_00410); acetyl-CoA carboxylase biotin carboxyl carrier protein: accB (I3J27_17595); acetyl-CoA/propionyl-CoA/long-chain acyl-CoA carboxylase, biotin carboxylase, biotin carboxyl carrier protein: I3J27_33155.
- Phosphoenolpyruvate => Pyruvate. Nucleoside triphosphate + Pyruvate <=> NDP + Phosphoenolpyruvate (R02320, EC 2.7.1.40). Catalysed by pyruvate kinase: pyk.
- (S)-Malate <=> Fumarate. (S)-Malate <=> Fumarate + H2O (R01082, EC 4.2.1.2). Catalysed by fumarate hydratase, class II: fumC (I3J27_28065).
- Acetaldehyde <=> Acetate. Acetaldehyde + NAD+ + H2O <=> Acetate + NADH + H+ (R00710, EC 1.2.1.3). Catalysed by aldehyde dehydrogenase (NAD+): I3J27_14920.
- Acetaldehyde <=> Acetate. Acetaldehyde + NADP+ + H2O <=> Acetate + NADPH + H+ (R00711, EC 1.2.1.-). Catalysed by aldehyde dehydrogenase: I3J27_20280.
- Ethanol <=> Acetaldehyde. Ethanol + NAD+ <=> Acetaldehyde + NADH + H+ (R00754, EC 1.1.1.1). Catalysed by S-(hydroxymethyl)glutathione dehydrogenase / alcohol dehydrogenase: I3J27_27105; alcohol dehydrogenase, propanol-preferring: I3J27_16650.
- (R)-S-Lactoylglutathione => (R)-Lactate. (R)-S-Lactoylglutathione + H2O <=> Glutathione + (R)-Lactate (R01736, EC 3.1.2.6). Catalysed by hydroxyacylglutathione hydrolase: gloB (I3J27_02725), I3J27_38510.
- (R)-Lactaldehyde <=> Methylglyoxal. (R)-Lactaldehyde + NAD+ <=> Methylglyoxal + NADH + H+ (R02527, EC 1.1.1.79). Catalysed by glyoxylate/hydroxypyruvate reductase: I3J27_14465, I3J27_29070, I3J27_31810.
- Ethanol <=> Acetaldehyde. Ethanol + 2 Ferricytochrome c <=> 2 Ferrocytochrome c + Acetaldehyde + 2 H+ (R05198, EC 1.1.2.8). Catalysed by alcohol dehydrogenase (cytochrome c): I3J27_27060, I3J27_27130.

Modules complete in this genome:
- CAM (Crassulacean acid metabolism), dark (M00168)
- CAM (Crassulacean acid metabolism), light (M00169)
